Alanine, aspartate and glutamate metabolism - Drosophila pseudoobscura
KEGG pathway dpo00250
Organism: Drosophila pseudoobscura (Eukaryotes > Animals > Insects > Diptera)
Projected from a reference pathway through KEGG orthologs, so not all of it need apply to this organism.
Class: Metabolism > Amino acid metabolism

[GABA (gamma-Aminobutyrate) shunt (module M00027, complete in this genome)]
Step 1: L-Glutamate => 4-Aminobutanoate. L-Glutamate <=> 4-Aminobutanoate + CO2 (R00261, EC 4.1.1.15). Catalysed by glutamate decarboxylase: Gad1 (4813307).
Step 2: 4-Aminobutanoate <=> Succinate semialdehyde. 4-Aminobutanoate + 2-Oxoglutarate <=> Succinate semialdehyde + L-Glutamate (R01648, EC 2.6.1.19). Catalysed by 4-aminobutyrate aminotransferase / (S)-3-amino-2-methylpropionate transaminase: Gabat (117184693).
Step 3: Succinate semialdehyde => Succinate. Succinate semialdehyde + NAD+ + H2O <=> Succinate + NADH + H+ (R00713, EC 1.2.1.24). Catalysed by succinate-semialdehyde dehydrogenase: Ssadh (4802423).

[Further reactions]
L-Glutamate <=> Ammonia + 2-Oxoglutarate. L-Glutamate + NAD+ + H2O <=> 2-Oxoglutarate + Ammonia + NADH + H+ (R00243, EC 1.4.1.3). Catalysed by glutamate dehydrogenase (NAD(P)+): bb8 (4801220), Gdh (4801742), 6900638.
L-Glutamine + 2-Oxoglutarate => L-Glutamate. 2 L-Glutamate + NAD+ <=> L-Glutamine + 2-Oxoglutarate + NADH + H+ (R00093, EC 1.4.1.14). Catalysed by glutamate synthase (NADH): 4812304.
L-Glutamate <=> Ammonia + 2-Oxoglutarate. L-Glutamate + NADP+ + H2O <=> 2-Oxoglutarate + Ammonia + NADPH + H+ (R00248, EC 1.4.1.3). Catalysed by glutamate dehydrogenase (NAD(P)+): bb8, Gdh, 6900638.
L-Glutamate => L-Glutamine. ATP + L-Glutamate + Ammonia <=> ADP + Orthophosphate + L-Glutamine (R00253, EC 6.3.1.2). Catalysed by glutamine synthetase: Gs1 (117183175), Gs2 (4814594).
L-Glutamine => Ammonia + L-Glutamate. L-Glutamine + H2O <=> L-Glutamate + Ammonia (R00256, EC 3.5.1.2, 6.3.5.5). Catalysed by glutaminase: GLS (4804764); carbamoyl-phosphate synthase / aspartate carbamoyltransferase / dihydroorotase: r (4814491).
L-Glutamine => Carbamoyl phosphate. 2 ATP + L-Glutamine + HCO3- + H2O <=> 2 ADP + Orthophosphate + L-Glutamate + Carbamoyl phosphate (R00575, EC 6.3.5.5). Catalysed by carbamoyl-phosphate synthase / aspartate carbamoyltransferase / dihydroorotase: r.
2-Oxoglutaramate => 2-Oxoglutarate. 2-Oxoglutaramate + H2O <=> 2-Oxoglutarate + Ammonia (R00269, EC 3.5.1.3). Catalysed by omega-amidase: 13036445, 4800599.
L-Glutamine => D-Glucosamine 6-phosphate. L-Glutamine + D-Fructose 6-phosphate <=> L-Glutamate + D-Glucosamine 6-phosphate (R00768, EC 2.6.1.16). Catalysed by glutamine---fructose-6-phosphate transaminase (isomerizing): Gfat2 (4801083), Gfat1 (6897786).
L-Glutamine => 5-Phosphoribosylamine. 5-Phosphoribosylamine + Diphosphate + L-Glutamate <=> L-Glutamine + 5-Phospho-alpha-D-ribose 1-diphosphate + H2O (R01072, EC 2.4.2.14). Catalysed by amidophosphoribosyltransferase: Prat (4802993), Prat2 (4812104).
(S)-1-Pyrroline-5-carboxylate <=> L-Glutamate. (S)-1-Pyrroline-5-carboxylate + NAD+ + 2 H2O <=> L-Glutamate + NADH + H+ (R00707, EC 1.2.1.88). Catalysed by 1-pyrroline-5-carboxylate dehydrogenase: P5CDh2 (4800978), P5CDh1 (4812876).
(S)-1-Pyrroline-5-carboxylate <=> L-Glutamate. (S)-1-Pyrroline-5-carboxylate + NADP+ + 2 H2O <=> L-Glutamate + NADPH + H+ (R00708, EC 1.2.1.88). Catalysed by 1-pyrroline-5-carboxylate dehydrogenase: P5CDh2, P5CDh1.
L-Alanine <=> Pyruvate. L-Alanine + 2-Oxoglutarate <=> Pyruvate + L-Glutamate (R00258, EC 2.6.1.2). Catalysed by alanine transaminase: 6902153.
L-Alanine => Pyruvate. L-Alanine + Glyoxylate <=> Pyruvate + Glycine (R00369, EC 2.6.1.44). Catalysed by alanine-glyoxylate transaminase / (R)-3-amino-2-methylpropionate-pyruvate transaminase: 4812476; alanine-glyoxylate transaminase / serine-glyoxylate transaminase / serine-pyruvate transaminase: Agxt (4815563).
2-Oxosuccinamate => Oxaloacetate. 2-Oxosuccinamate + H2O <=> Oxaloacetate + Ammonia (R00348, EC 3.5.1.3). Catalysed by omega-amidase: 13036445, 4800599.
L-Aspartate <=> Oxaloacetate. L-Aspartate + 2-Oxoglutarate <=> Oxaloacetate + L-Glutamate (R00355, EC 2.6.1.1). Catalysed by aspartate aminotransferase, cytoplasmic: Got1 (6898959), 6903075; aspartate aminotransferase, mitochondrial: Got2 (4817530).
D-Aspartate => Oxaloacetate. D-Aspartate + H2O + Oxygen <=> Oxaloacetate + Ammonia + Hydrogen peroxide (R00359, EC 1.4.3.1). Catalysed by D-aspartate oxidase: Daao1 (4805324).
L-Asparagine => L-Aspartate. L-Asparagine + H2O <=> L-Aspartate + Ammonia (R00485, EC 3.5.1.1). Catalysed by L-asparaginase / beta-aspartyl-peptidase: 4815446.
L-Aspartate <=> L-Asparagine. ATP + L-Aspartate + L-Glutamine + H2O <=> AMP + Diphosphate + L-Asparagine + L-Glutamate (R00578, EC 6.3.5.4). Catalysed by asparagine synthase (glutamine-hydrolysing): AsnS (6900934).
L-Aspartate => N6-(1,2-Dicarboxyethyl)-AMP. GTP + IMP + L-Aspartate <=> GDP + Orthophosphate + N6-(1,2-Dicarboxyethyl)-AMP (R01135, EC 6.3.4.4). Catalysed by adenylosuccinate synthase: Adss (4801557).
N6-(1,2-Dicarboxyethyl)-AMP => Fumarate. N6-(1,2-Dicarboxyethyl)-AMP <=> Fumarate + AMP (R01083, EC 4.3.2.2). Catalysed by adenylosuccinate lyase: Adsl (4802091).
L-Aspartate => N-Carbamoyl-L-aspartate. Carbamoyl phosphate + L-Aspartate <=> Orthophosphate + N-Carbamoyl-L-aspartate (R01397, EC 2.1.3.2). Catalysed by carbamoyl-phosphate synthase / aspartate carbamoyltransferase / dihydroorotase: r.
L-Aspartate => N-(L-Arginino)succinate. ATP + L-Citrulline + L-Aspartate <=> AMP + Diphosphate + N-(L-Arginino)succinate (R01954, EC 6.3.4.5). Catalysed by argininosuccinate synthase: Ass (4802277).
N-(L-Arginino)succinate => Fumarate. N-(L-Arginino)succinate <=> Fumarate + L-Arginine (R01086, EC 4.3.2.1). Catalysed by argininosuccinate lyase: Argl (4816188).

[Compounds on the reference map, across all species]
Ammonia; Pyruvate; L-Glutamate; 2-Oxoglutarate; Oxaloacetate; L-Alanine; Succinate; L-Aspartate; L-Glutamine; Fumarate; L-Asparagine; Citrate; Carbamoyl phosphate; Succinate semialdehyde; 4-Aminobutanoate; D-Glucosamine 6-phosphate; D-Aspartate; N-Carbamoyl-L-aspartate; 2-Oxoglutaramate; N-Acetyl-L-aspartate; 2-Oxosuccinamate; 5-Phosphoribosylamine; N-(L-Arginino)succinate; N6-(1,2-Dicarboxyethyl)-AMP; (S)-1-Pyrroline-5-carboxylate; N-Acetylaspartylglutamate; beta-Citryl-L-glutamate; N-Acetylaspartylglutamylglutamate

[Modules complete in this genome]
GABA (gamma-Aminobutyrate) shunt (M00027)

[Related pathways]
Glycolysis / Gluconeogenesis; Citrate cycle (TCA cycle); Arginine biosynthesis; Purine metabolism; Pyrimidine metabolism; Glycine, serine and threonine metabolism; Arginine and proline metabolism; Histidine metabolism; beta-Alanine metabolism; D-Amino acid metabolism; Glutathione metabolism; Amino sugar and nucleotide sugar metabolism; Pyruvate metabolism; Glyoxylate and dicarboxylate metabolism; Butanoate metabolism; Nicotinate and nicotinamide metabolism; Pantothenate and CoA biosynthesis; Porphyrin metabolism; Nitrogen metabolism
